L-cysteine biosynthesis in Caldimonas thermodepolymerans

Class: Amino-acid biosynthesis. Proteins placed by automatic annotation (unreviewed entries).

Sub-pathway: L-cysteine from L-serine
Step 1 of 2: serine O-acetyltransferase (EC 2.3.1.30). Genes: cysE (C1702_00530, A0A2S5T959)
  L-serine + acetyl-CoA = O-acetyl-L-serine + CoA [RHEA:24560]
Step 2 of 2: cysteine synthase (EC 2.5.1.47). Genes: C1702_10070 (A0A2S5T4J6)
  O-acetyl-L-serine + hydrogen sulfide = L-cysteine + acetate [RHEA:14829]
